IMP biosynthesis via de novo pathway in Myroides pelagicus

Class: Purine metabolism. Proteins placed by automatic annotation (unreviewed entries).

Sub-pathway: IMP from 5-formamido-1-(5-phospho-D-ribosyl)imidazole-4-carboxamide
Step 1 of 1: IMP cyclohydrolase (EC 3.5.4.10); phosphoribosylaminoimidazolecarboxamide formyltransferase (EC 2.1.2.3). Genes: purH (GJV77_13770, A0A7K1GPV8)
  IMP + H2O = 5-formamido-1-(5-phospho-D-ribosyl)imidazole-4-carboxamide [RHEA:18445]
  (6R)-10-formyltetrahydrofolate + 5-amino-1-(5-phospho-beta-D-ribosyl)imidazole-4-carboxamide = 5-formamido-1-(5-phospho-D-ribosyl)imidazole-4-carboxamide + (6S)-5,6,7,8-tetrahydrofolate [RHEA:22192]

Sub-pathway: N(1)-(5-phospho-D-ribosyl)glycinamide from 5-phospho-alpha-D-ribose 1-diphosphate
Step 2 of 2: phosphoribosylamine--glycine ligase (EC 6.3.4.13). Genes: purD (GJV77_05715, A0A7K1GKT6)
  5-phospho-beta-D-ribosylamine + glycine + ATP = N(1)-(5-phospho-beta-D-ribosyl)glycinamide + ADP + phosphate + H(+) [RHEA:17453]

Sub-pathway: N(2)-formyl-N(1)-(5-phospho-D-ribosyl)glycinamide from N(1)-(5-phospho-D-ribosyl)glycinamide (10-formyl THF route)
Step 1 of 1: phosphoribosylglycinamide formyltransferase 1 (EC 2.1.2.2). Genes: GJV77_07065 (A0A7K1GLH9)
  N(1)-(5-phospho-beta-D-ribosyl)glycinamide + (6R)-10-formyltetrahydrofolate = N(2)-formyl-N(1)-(5-phospho-beta-D-ribosyl)glycinamide + (6S)-5,6,7,8-tetrahydrofolate + H(+) [RHEA:15053]

Sub-pathway: 5-amino-1-(5-phospho-D-ribosyl)imidazole from N(2)-formyl-N(1)-(5-phospho-D-ribosyl)glycinamide
Step 1 of 2: phosphoribosylformylglycinamidine synthase (EC 6.3.5.3). Genes: purL (GJV77_09000, A0A7K1GMD2)
  N(2)-formyl-N(1)-(5-phospho-beta-D-ribosyl)glycinamide + L-glutamine + ATP + H2O = 2-formamido-N(1)-(5-O-phospho-beta-D-ribosyl)acetamidine + L-glutamate + ADP + phosphate + H(+) [RHEA:17129]
Step 2 of 2: phosphoribosylformylglycinamidine cyclo-ligase (EC 6.3.3.1). Genes: GJV77_03900 (A0A7K1GJK7)
  2-formamido-N(1)-(5-O-phospho-beta-D-ribosyl)acetamidine + ATP = 5-amino-1-(5-phospho-beta-D-ribosyl)imidazole + ADP + phosphate + H(+) [RHEA:23032]

Sub-pathway: 5-amino-1-(5-phospho-D-ribosyl)imidazole-4-carboxylate from 5-amino-1-(5-phospho-D-ribosyl)imidazole (N5-CAIR route)
Step 1 of 2: 5-(carboxyamino)imidazole ribonucleotide synthase (EC 6.3.4.18). Genes: purK (GJV77_02300, A0A7K1GIX4)
  5-amino-1-(5-phospho-beta-D-ribosyl)imidazole + hydrogencarbonate + ATP = 5-carboxyamino-1-(5-phospho-D-ribosyl)imidazole + ADP + phosphate + 2 H(+) [RHEA:19317]
Step 2 of 2: 5-(carboxyamino)imidazole ribonucleotide mutase (EC 5.4.99.18). Genes: purE (GJV77_02305, A0A7K1GJR4)
  5-carboxyamino-1-(5-phospho-D-ribosyl)imidazole + H(+) = 5-amino-1-(5-phospho-D-ribosyl)imidazole-4-carboxylate [RHEA:13193]

Sub-pathway: 5-amino-1-(5-phospho-D-ribosyl)imidazole-4-carboxamide from 5-amino-1-(5-phospho-D-ribosyl)imidazole-4-carboxylate
Step 1 of 2: phosphoribosylaminoimidazolesuccinocarboxamide synthase (EC 6.3.2.6). Genes: purC (GJV77_04520, A0A7K1GJW4), GJV77_04845 (A0A7K1GL37)
  5-amino-1-(5-phospho-D-ribosyl)imidazole-4-carboxylate + L-aspartate + ATP = (2S)-2-[5-amino-1-(5-phospho-beta-D-ribosyl)imidazole-4-carboxamido]succinate + ADP + phosphate + 2 H(+) [RHEA:22628]
Step 2 of 2: adenylosuccinate lyase (EC 4.3.2.2). Genes: purB (GJV77_05250, A0A7K1GKC8)
  (2S)-2-[5-amino-1-(5-phospho-beta-D-ribosyl)imidazole-4-carboxamido]succinate = 5-amino-1-(5-phospho-beta-D-ribosyl)imidazole-4-carboxamide + fumarate [RHEA:23920]
  N(6)-(1,2-dicarboxyethyl)-AMP = fumarate + AMP [RHEA:16853]
